Pathway: Citrate cycle (TCA cycle) - Novilysobacter luteus
KEGG pathway llz00020
Organism: Novilysobacter luteus (Prokaryotes > Bacteria > other Gammaproteobacteria > Novilysobacter)
Derived from the reference map by orthology, which does not show that the pathway is active here.
Class: Metabolism > Carbohydrate metabolism

The citrate cycle (TCA cycle, Krebs cycle) is an important aerobic pathway for the final steps of the oxidation of carbohydrates and fatty acids. The cycle starts with acetyl-CoA, the activated form of acetate, derived from glycolysis and pyruvate oxidation for carbohydrates and from beta oxidation of fatty acids. The two-carbon acetyl group in acetyl-CoA is transferred to the four-carbon compound of oxaloacetate to form the six-carbon compound of citrate. In a series of reactions two carbons in citrate are oxidized to CO2 and the reaction pathway supplies NADH for use in the oxidative phosphorylation and other metabolic processes. The pathway also supplies important precursor metabolites including 2-oxoglutarate. At the end of the cycle the remaining four-carbon part is transformed back to oxaloacetate. According to the genome sequence data, many organisms seem to lack genes for the full cycle, but contain genes for specific segments.

Citrate cycle (TCA cycle, Krebs cycle) (module M00009, complete in this genome):
Step 1: Acetyl-CoA + Oxaloacetate <=> Citrate. Citrate + CoA <=> Acetyl-CoA + H2O + Oxaloacetate (R00351, EC 2.3.3.1, 2.3.3.5). Catalysed by citrate synthase: gltA (LYB30171_00600); 2-methylcitrate synthase: prpC_2 (LYB30171_02035).
Step 2: Citrate <=> Isocitrate. Citrate <=> cis-Aconitate + H2O (R01325, EC 4.2.1.3). Catalysed by aconitate hydratase: acn (LYB30171_01410). Then: Isocitrate <=> cis-Aconitate + H2O (R01900, EC 4.2.1.3). Catalysed by aconitate hydratase: acn. Alternatively: Citrate <=> Isocitrate (R01324, EC 4.2.1.3). Catalysed by aconitate hydratase: acn.
Step 3: Isocitrate => 2-Oxoglutarate. Isocitrate + NADP+ <=> Oxalosuccinate + NADPH + H+ (R01899, EC 1.1.1.42). Catalysed by isocitrate dehydrogenase: icd_1 (LYB30171_00072). Then: Oxalosuccinate <=> 2-Oxoglutarate + CO2 (R00268, EC 1.1.1.42). Catalysed by isocitrate dehydrogenase: icd_1. Alternatively: Isocitrate + NADP+ <=> 2-Oxoglutarate + CO2 + NADPH + H+ (R00267, EC 1.1.1.42). Catalysed by isocitrate dehydrogenase: icd_1. Alternatively: Isocitrate + NAD+ <=> 2-Oxoglutarate + CO2 + NADH + H+ (R00709, EC 1.1.1.41). Catalysed by isocitrate dehydrogenase (NAD+): icd_2 (LYB30171_01828).
Step 4: 2-Oxoglutarate + Enzyme N6-(lipoyl)lysine => [Dihydrolipoyllysine-residue succinyltransferase] S-succinyldihydrolipoyllysine. 2-Oxoglutarate + Thiamin diphosphate <=> 3-Carboxy-1-hydroxypropyl-ThPP + CO2 (R00621, EC 1.2.4.2). Catalysed by 2-oxoglutarate dehydrogenase E1 component: sucA (LYB30171_01489). Then: 3-Carboxy-1-hydroxypropyl-ThPP + Enzyme N6-(lipoyl)lysine <=> [Dihydrolipoyllysine-residue succinyltransferase] S-succinyldihydrolipoyllysine + Thiamin diphosphate (R03316, EC 1.2.4.2). Catalysed by 2-oxoglutarate dehydrogenase E1 component: sucA. Alternatively: 2-Oxoglutarate + Enzyme N6-(lipoyl)lysine <=> [Dihydrolipoyllysine-residue succinyltransferase] S-succinyldihydrolipoyllysine + CO2 (R01700, EC 1.2.4.2). Catalysed by 2-oxoglutarate dehydrogenase E1 component: sucA.
Step 5: [Dihydrolipoyllysine-residue succinyltransferase] S-succinyldihydrolipoyllysine <=> Succinyl-CoA + Enzyme N6-(dihydrolipoyl)lysine. Succinyl-CoA + Enzyme N6-(dihydrolipoyl)lysine <=> CoA + [Dihydrolipoyllysine-residue succinyltransferase] S-succinyldihydrolipoyllysine (R02570, EC 2.3.1.61). Catalysed by 2-oxoglutarate dehydrogenase E2 component (dihydrolipoamide succinyltransferase): sucB (LYB30171_01490).
Step 6: Enzyme N6-(dihydrolipoyl)lysine <=> Enzyme N6-(lipoyl)lysine. Enzyme N6-(dihydrolipoyl)lysine + NAD+ <=> Enzyme N6-(lipoyl)lysine + NADH + H+ (R07618, EC 1.8.1.4). Catalysed by dihydrolipoyl dehydrogenase: sthA (LYB30171_00425), lpd (LYB30171_01491).
Step 7: Succinyl-CoA <=> Succinate. ATP + Succinate + CoA <=> ADP + Orthophosphate + Succinyl-CoA (R00405, EC 6.2.1.5). Catalysed by succinyl-CoA synthetase alpha subunit: sucD (LYB30171_02212); succinyl-CoA synthetase beta subunit: sucC (LYB30171_02213). Alternatively: Succinyl-CoA + Acetate <=> Acetyl-CoA + Succinate (R10343, EC 2.8.3.18). Catalysed by succinyl-CoA:acetate CoA-transferase: LYB30171_00956.
Step 8: Succinate <=> Fumarate. Quinone + Succinate <=> Hydroquinone + Fumarate (R02164, EC 1.3.5.1). Catalysed by succinate dehydrogenase flavoprotein subunit: sdhA (LYB30171_01267); succinate dehydrogenase iron-sulfur subunit: sdhB (LYB30171_01268); succinate dehydrogenase cytochrome b subunit: sdhC (LYB30171_01265); succinate dehydrogenase membrane anchor subunit: LYB30171_01266.
Step 9: Fumarate <=> (S)-Malate. (S)-Malate <=> Fumarate + H2O (R01082, EC 4.2.1.2). Catalysed by fumarate hydratase, class I: fumA (LYB30171_01248); fumarate hydratase, class II: fumC (LYB30171_01485).
Step 10: (S)-Malate <=> Oxaloacetate. (S)-Malate + NAD+ <=> Oxaloacetate + NADH + H+ (R00342, EC 1.1.1.37). Catalysed by malate dehydrogenase: mdh (LYB30171_02037).

Pyruvate oxidation, pyruvate => acetyl-CoA (module M00307, complete in this genome):
Step 1: Pyruvate + Thiamin diphosphate => 2-(alpha-Hydroxyethyl)thiamine diphosphate. Pyruvate + Thiamin diphosphate <=> 2-(alpha-Hydroxyethyl)thiamine diphosphate + CO2 (R00014, EC 1.2.4.1). Catalysed by pyruvate dehydrogenase E1 component: aceE (LYB30171_00355).
Step 2: 2-(alpha-Hydroxyethyl)thiamine diphosphate + Enzyme N6-(lipoyl)lysine <=> [Dihydrolipoyllysine-residue acetyltransferase] S-acetyldihydrolipoyllysine + Thiamin diphosphate (R03270, EC 1.2.4.1). Catalysed by pyruvate dehydrogenase E1 component: aceE.
Step 3: [Dihydrolipoyllysine-residue acetyltransferase] S-acetyldihydrolipoyllysine <=> Acetyl-CoA + Enzyme N6-(dihydrolipoyl)lysine. Acetyl-CoA + Enzyme N6-(dihydrolipoyl)lysine <=> CoA + [Dihydrolipoyllysine-residue acetyltransferase] S-acetyldihydrolipoyllysine (R02569, EC 2.3.1.12). Catalysed by pyruvate dehydrogenase E2 component (dihydrolipoyllysine-residue acetyltransferase): LYB30171_00423.
- Alternative to steps 1-3: Pyruvate => Acetyl-CoA. Pyruvate + CoA + NAD+ <=> Acetyl-CoA + CO2 + NADH + H+ (R00209, EC 1.2.1.104). Catalysed by pyruvate dehydrogenase E1 component: aceE; dihydrolipoyl dehydrogenase: sthA, lpd; pyruvate dehydrogenase E2 component (dihydrolipoyllysine-residue acetyltransferase): LYB30171_00423.
Step 4: Enzyme N6-(dihydrolipoyl)lysine <=> Enzyme N6-(lipoyl)lysine. Reaction R07618 (sthA, lpd), as in step 6 of module M00009.

Further reactions:
- Oxaloacetate => Phosphoenolpyruvate. GTP + Oxaloacetate <=> GDP + Phosphoenolpyruvate + CO2 (R00431, EC 4.1.1.32). Catalysed by phosphoenolpyruvate carboxykinase (GTP): pckG (LYB30171_00745).
- Oxaloacetate => Phosphoenolpyruvate. ITP + Oxaloacetate <=> IDP + Phosphoenolpyruvate + CO2 (R00726, EC 4.1.1.32). Catalysed by phosphoenolpyruvate carboxykinase (GTP): pckG.

Compounds on the reference map, across all species:
Pyruvate; Acetyl-CoA; 2-Oxoglutarate; Oxaloacetate; Succinate; Thiamin diphosphate; Phosphoenolpyruvate; Succinyl-CoA; Fumarate; (S)-Malate; Citrate; Isocitrate; cis-Aconitate; 2-(alpha-Hydroxyethyl)thiamine diphosphate; Oxalosuccinate; 3-Carboxy-1-hydroxypropyl-ThPP; Enzyme N6-(lipoyl)lysine; Enzyme N6-(dihydrolipoyl)lysine; [Dihydrolipoyllysine-residue succinyltransferase] S-succinyldihydrolipoyllysine; [Dihydrolipoyllysine-residue acetyltransferase] S-acetyldihydrolipoyllysine

Modules complete in this genome:
- Citrate cycle, first carbon oxidation, oxaloacetate => 2-oxoglutarate (M00010)
- Citrate cycle, second carbon oxidation, 2-oxoglutarate => oxaloacetate (M00011)
- Gluconeogenesis, oxaloacetate => fructose-6P (M00003)
- Citrate cycle (TCA cycle, Krebs cycle) (M00009)
- Pyruvate oxidation, pyruvate => acetyl-CoA (M00307)
- Methylcitrate cycle (M00982)

Related pathways:
- Glycolysis / Gluconeogenesis; Ascorbate and aldarate metabolism; Fatty acid biosynthesis; Fatty acid degradation; Oxidative phosphorylation; Arginine biosynthesis; Alanine, aspartate and glutamate metabolism; Valine, leucine and isoleucine degradation; Tyrosine metabolism; D-Amino acid metabolism; Glyoxylate and dicarboxylate metabolism
